L-phenylalanine biosynthesis in Methanosarcina lacustris Z-7289

Class: Amino-acid biosynthesis. Proteins placed by automatic annotation (unreviewed entries).

Sub-pathway: phenylpyruvate from prephenate
Step 1 of 1: prephenate dehydratase (EC 4.2.1.51). Genes: MSLAZ_2424 (A0A0E3WRU7)
  prephenate + H(+) = 3-phenylpyruvate + CO2 + H2O [RHEA:21648]
